Peptidoglycan recycling in Vibrio fortis

Class: Cell wall biogenesis. Proteins placed by automatic annotation (unreviewed entries).

Member: N-acetylglucosamine kinase (EC 2.7.1.59). Genes: nagK (VFDL14_04700, A0A066UVR3)
  N-acetyl-D-glucosamine + ATP = N-acetyl-D-glucosamine 6-phosphate + ADP + H(+) [RHEA:17417]
Member: anhydro-N-acetylmuramic acid kinase (EC 2.7.1.170). Genes: anmK (VFDL14_09635, A0A066UIK7)
  1,6-anhydro-N-acetyl-beta-muramate + ATP + H2O = N-acetyl-D-muramate 6-phosphate + ADP + H(+) [RHEA:24952]
Member: N-acetylmuramic acid 6-phosphate etherase (EC 4.2.1.126). Genes: murQ (VFDL14_09630, A0A066URY6)
  N-acetyl-D-muramate 6-phosphate + H2O = N-acetyl-D-glucosamine 6-phosphate + (R)-lactate [RHEA:26410]
Member: UDP-N-acetylmuramate L-alanyl-gamma-D-glutamyl-meso-2,6-diaminoheptanedioate ligase (EC 6.3.2.45). Genes: mpl (VFDL14_13285, A0A066UR43)
  UDP-N-acetyl-alpha-D-muramate + L-alanyl-gamma-D-glutamyl-meso-2,6-diaminopimelate + ATP = UDP-N-acetyl-alpha-D-muramoyl-L-alanyl-gamma-D-glutamyl-meso-2,6-diaminopimelate + ADP + phosphate + H(+) [RHEA:29563]
Other members. Genes: nagZ (VFDL14_09640, A0A066UHK7)
